Propanoyl-CoA degradation in Simplicispira hankyongi

Class: Metabolic intermediate metabolism. Proteins placed by automatic annotation (unreviewed entries).

Sub-pathway: succinyl-CoA from propanoyl-CoA
Step 1 of 3: propionyl-CoA carboxylase (EC 6.4.1.3). Genes: D3F03_01565 (A0A398CJQ7)
  propanoyl-CoA + hydrogencarbonate + ATP = (S)-methylmalonyl-CoA + ADP + phosphate + H(+) [RHEA:23720]
